Organism: Nocardioides ginsengisegetis. Proteins placed by automatic annotation (unreviewed entries).

Sub-pathway: L-tryptophan from chorismate
Step 2 of 5: anthranilate phosphoribosyltransferase (EC 2.4.2.18). Genes: trpD (FB382_002286, A0A7W3J0D0)
  N-(5-phospho-beta-D-ribosyl)anthranilate + diphosphate = 5-phospho-alpha-D-ribose 1-diphosphate + anthranilate [RHEA:11768]
Step 4 of 5: indole-3-glycerol-phosphate synthase (EC 4.1.1.48). Genes: trpC (FB382_002160, A0A7W3J0C7)
  1-(2-carboxyphenylamino)-1-deoxy-D-ribulose 5-phosphate + H(+) = (1S,2R)-1-C-(indol-3-yl)glycerol 3-phosphate + CO2 + H2O [RHEA:23476]
Step 5 of 5: tryptophan synthase (EC 4.2.1.20). Genes: trpA (FB382_002158, A0A7W3J062), trpB (FB382_002159, A0A7W3J066)
  (1S,2R)-1-C-(indol-3-yl)glycerol 3-phosphate + L-serine = D-glyceraldehyde 3-phosphate + L-tryptophan + H2O [RHEA:10532]

Pathway: L-tryptophan biosynthesis (amino-acid biosynthesis) in Nocardioides ginsengisegetis.
